Protein homeostasis > ubiquitin-proteasome system > ubiquitin-fold protein conjugation > Cullin-based ubiquitylation complexes > CUL4-DDB1 E3 ubiquitin ligase complexes
Physcomitrium patens, MapMan bin assignment (MapMan store resource 542)

Identifier: 19.2.2.8.3
Parent bin: Protein homeostasis > ubiquitin-proteasome system > ubiquitin-fold protein conjugation > Cullin-based ubiquitylation complexes
Child terms with annotated genes: Protein homeostasis > ubiquitin-proteasome system > ubiquitin-fold protein conjugation > Cullin-based ubiquitylation complexes > CUL4-DDB1 E3 ubiquitin ligase complexes > scaffold component CUL4 (3); Protein homeostasis > ubiquitin-proteasome system > ubiquitin-fold protein conjugation > Cullin-based ubiquitylation complexes > CUL4-DDB1 E3 ubiquitin ligase complexes > core adapter component DDB1 (2); Protein homeostasis > ubiquitin-proteasome system > ubiquitin-fold protein conjugation > Cullin-based ubiquitylation complexes > CUL4-DDB1 E3 ubiquitin ligase complexes > COP10-DET1 module (5); Protein homeostasis > ubiquitin-proteasome system > ubiquitin-fold protein conjugation > Cullin-based ubiquitylation complexes > CUL4-DDB1 E3 ubiquitin ligase complexes > substrate adaptor activities (16)

Protein homeostasis > ubiquitin-proteasome system > ubiquitin-fold protein conjugation > Cullin-based ubiquitylation complexes > CUL4-DDB1 E3 ubiquitin ligase complexes > scaffold component CUL4 (3):
- pp3c12_14490v3.1
- pp3c3_20200v3.1
- pp3c4_7910v3.1

Protein homeostasis > ubiquitin-proteasome system > ubiquitin-fold protein conjugation > Cullin-based ubiquitylation complexes > CUL4-DDB1 E3 ubiquitin ligase complexes > core adapter component DDB1 (2):
pp3c15_18160v3.1, pp3c9_22270v3.1

Protein homeostasis > ubiquitin-proteasome system > ubiquitin-fold protein conjugation > Cullin-based ubiquitylation complexes > CUL4-DDB1 E3 ubiquitin ligase complexes > COP10-DET1 module (5):
pp3c23_500v3.1, pp3c11_18250v3.1, pp3c21_10400v3.1, pp3c24_130v3.1, pp3c19_5540v3.1

Protein homeostasis > ubiquitin-proteasome system > ubiquitin-fold protein conjugation > Cullin-based ubiquitylation complexes > CUL4-DDB1 E3 ubiquitin ligase complexes > substrate adaptor activities (16):
pp3c11_15840v3.1, pp3c13_21340v3.1, pp3c14_16170v3.1, pp3c15_6410v3.1, pp3c16_19410v3.1, pp3c17_20160v3.1, pp3c1_13190v3.1, pp3c1_24850v3.1, pp3c2_15860v3.1, pp3c2_24290v3.1, pp3c2_4390v3.1, pp3c3_16700v3.1, pp3c3_26410v3.1, pp3c5_26150v3.1, pp3c6_5030v3.1, pp3c7_14320v3.1
